# Protein translocation > endoplasmic reticulum > co-translational insertion system > SRP (signal recognition particle) complex

Organism: Trifolium pratense
Source: MapMan bin assignment (PLAZA 5.0)

Protein translocation > endoplasmic reticulum > co-translational insertion system > SRP (signal recognition particle) complex > component SRP19 (4):
- TPR.G12566
- TPR.G16114
- TPR.G22255
- TPR.G39662

Protein translocation > endoplasmic reticulum > co-translational insertion system > SRP (signal recognition particle) complex > component SRP72 (2):
- TPR.G17105
- TPR.G27143

Protein translocation > endoplasmic reticulum > co-translational insertion system > SRP (signal recognition particle) complex > component SRP9 (2):
- TPR.G2468
- TPR.G35732

Protein translocation > endoplasmic reticulum > co-translational insertion system > SRP (signal recognition particle) complex > component SRP14 (1):
TPR.G15125

Protein translocation > endoplasmic reticulum > co-translational insertion system > SRP (signal recognition particle) complex > component SRP54 (6):
TPR.G27500, TPR.G33916, TPR.G34356, TPR.G37156, TPR.G37269, TPR.G38698

Protein translocation > endoplasmic reticulum > co-translational insertion system > SRP (signal recognition particle) complex > component SRP68 (1):
- TPR.G12807

Identifier: 23.3.1.1
Parent bin: Protein translocation > endoplasmic reticulum > co-translational insertion system
Child terms with annotated genes: Protein translocation > endoplasmic reticulum > co-translational insertion system > SRP (signal recognition particle) complex > component SRP19 (4); Protein translocation > endoplasmic reticulum > co-translational insertion system > SRP (signal recognition particle) complex > component SRP72 (2); Protein translocation > endoplasmic reticulum > co-translational insertion system > SRP (signal recognition particle) complex > component SRP9 (2); Protein translocation > endoplasmic reticulum > co-translational insertion system > SRP (signal recognition particle) complex > component SRP14 (1); Protein translocation > endoplasmic reticulum > co-translational insertion system > SRP (signal recognition particle) complex > component SRP54 (6); Protein translocation > endoplasmic reticulum > co-translational insertion system > SRP (signal recognition particle) complex > component SRP68 (1)
